A KEGG organism pathway
Organism: Pezoporus occidentalis (night parrot) (Eukaryotes > Animals > Birds > Psittaciformes)
Projected from a reference pathway through KEGG orthologs, so not all of it need apply to this organism.
Only part of this genome's gene assignments is listed here.

Reaction sequence 1
1) Lactosylceramide => Lc3Cer. UDP-N-acetyl-D-glucosamine + Lactosylceramide <=> UDP + Lc3Cer (R05971, EC 2.4.1.206). Catalysed by beta-1,3-N-acetylglucosaminyltransferase 5: B3GNT5 (134155688).
2) Lc3Cer => Lc4Cer. UDP-D-galactose + Lc3Cer <=> UDP + Lc4Cer (R06006, EC 2.4.1.86). Catalysed by beta-1,3-galactosyltransferase 1: B3GALT1 (134156567); beta-1,3-galactosyltransferase 2: B3GALT2 (134174161).

Further reactions
* Lc3Cer => Paragloboside. UDP-D-galactose + Lc3Cer <=> UDP + Paragloboside (R05977, EC 2.4.1.-). Catalysed by beta-1,4-galactosyltransferase 1: B4GALT1 (134156425); beta-1,4-galactosyltransferase 2: B4GALT2 (134162938); beta-1,4-galactosyltransferase 3: 134171046.
* Lc4Cer => 3'-isoLM1. CMP-N-acetylneuraminate + Lc4Cer <=> CMP + 3'-isoLM1 (R06153, EC 2.4.3.6). Catalysed by N-acetyllactosaminide alpha-2,3-sialyltransferase (sialyltransferase 6): ST3GAL3 (134162937).
* Paragloboside => nLc5Cer. UDP-N-acetyl-D-glucosamine + Paragloboside <=> UDP + nLc5Cer (R05975, EC 2.4.1.149). Catalysed by N-acetyllactosaminide beta-1,3-N-acetylglucosaminyltransferase: B3GNT2 (134161467).
* nLc5Cer => nLc6Cer. UDP-D-galactose + nLc5Cer <=> UDP + nLc6Cer (R06033, EC 2.4.1.-). Catalysed by beta-1,4-galactosyltransferase 1: B4GALT1; beta-1,4-galactosyltransferase 3: 134171046.
* nLc6Cer => nLc7Cer. UDP-N-acetyl-D-glucosamine + nLc6Cer <=> UDP + nLc7Cer (R05974, EC 2.4.1.149). Catalysed by N-acetyllactosaminide beta-1,3-N-acetylglucosaminyltransferase: B3GNT2.
* VI2Fuc-nLc6 => (Gal)3 (Glc)1 (GlcNAc)2 (LFuc)2 (Cer)1. GDP-L-fucose + VI2Fuc-nLc6 <=> GDP + G00081 (R06076, EC 2.4.1.152). Catalysed by 4-galactosyl-N-acetylglucosaminide 3-alpha-L-fucosyltransferase: FUT9 (134158464).
* (Gal)3 (Glc)1 (GlcNAc)2 (LFuc)2 (Cer)1 => Trifucosyl Lewis y. GDP-L-fucose + G00081 <=> GDP + Trifucosyl Lewis y (R06227, EC 2.4.1.152). Catalysed by 4-galactosyl-N-acetylglucosaminide 3-alpha-L-fucosyltransferase: FUT9.
* nLc6Cer => V3Fuc-nLc6Cer. GDP-L-fucose + nLc6Cer <=> GDP + V3Fuc-nLc6Cer (R06038, EC 2.4.1.152). Catalysed by 4-galactosyl-N-acetylglucosaminide 3-alpha-L-fucosyltransferase: FUT9.
* V3Fuc-nLc6Cer => V3Fuc,III3Fuc-nLc6Cer. GDP-L-fucose + V3Fuc-nLc6Cer <=> GDP + V3Fuc,III3Fuc-nLc6Cer (R06221, EC 2.4.1.152). Catalysed by 4-galactosyl-N-acetylglucosaminide 3-alpha-L-fucosyltransferase: FUT9.
* nLc6Cer => (Gal)3 (Glc)1 (GlcNAc)3 (Cer)1. UDP-N-acetyl-D-glucosamine + nLc6Cer <=> UDP + G00077 (R06189, EC 2.4.1.150). Catalysed by N-acetyllactosaminide beta-1,6-N-acetylglucosaminyltransferase: GCNT2 (134163222).
* nLc6Cer => III3Fuc-nLc6Cer. GDP-L-fucose + nLc6Cer <=> GDP + III3Fuc-nLc6Cer (R06230, EC 2.4.1.152). Catalysed by 4-galactosyl-N-acetylglucosaminide 3-alpha-L-fucosyltransferase: FUT9.
* IV2Fuc-nLc4Cer => III3,IV2Fuc-nLc4Cer. GDP-L-fucose + IV2Fuc-nLc4Cer <=> GDP + III3,IV2Fuc-nLc4Cer (R06095, EC 2.4.1.152). Catalysed by 4-galactosyl-N-acetylglucosaminide 3-alpha-L-fucosyltransferase: FUT9.
* Paragloboside => III3Fuc-nLc4Cer. GDP-L-fucose + Paragloboside <=> GDP + III3Fuc-nLc4Cer (R06025, EC 2.4.1.152). Catalysed by 4-galactosyl-N-acetylglucosaminide 3-alpha-L-fucosyltransferase: FUT9.
* Sialyl-3-paragloboside => 3',8'-LD1. CMP-N-acetylneuraminate + Sialyl-3-paragloboside <=> CMP + 3',8'-LD1 (R06032, EC 2.4.3.8). Catalysed by alpha-N-acetylneuraminate alpha-2,8-sialyltransferase (sialyltransferase 8A): ST8SIA1 (134162674).
* Paragloboside => IV4Gala-nLc4-Cer. UDP-D-galactose + Paragloboside <=> UDP + IV4Gala-nLc4-Cer (R11375, EC 2.4.1.228). Catalysed by lactosylceramide 4-alpha-galactosyltransferase: 134172069.
* nLc8Cer => (Gal)4 (Glc)1 (GlcNAc)3 (LFuc)1 (Cer)1. GDP-L-fucose + nLc8Cer <=> GDP + G00084 (R06039, EC 2.4.1.152). Catalysed by 4-galactosyl-N-acetylglucosaminide 3-alpha-L-fucosyltransferase: FUT9.
* (Gal)4 (Glc)1 (GlcNAc)3 (LFuc)1 (Cer)1 => (Gal)4 (Glc)1 (GlcNAc)3 (LFuc)2 (Cer)1. GDP-L-fucose + G00084 <=> GDP + G00085 (R06222, EC 2.4.1.152). Catalysed by 4-galactosyl-N-acetylglucosaminide 3-alpha-L-fucosyltransferase: FUT9.
* (Gal)4 (Glc)1 (GlcNAc)3 (LFuc)2 (Cer)1 => (Gal)4 (Glc)1 (GlcNAc)3 (LFuc)3 (Cer)1. GDP-L-fucose + G00085 <=> GDP + G00086 (R06224, EC 2.4.1.152). Catalysed by 4-galactosyl-N-acetylglucosaminide 3-alpha-L-fucosyltransferase: FUT9.

Name of this pathway: Glycosphingolipid biosynthesis - lacto and neolacto series - Pezoporus occidentalis (night parrot)
KEGG pathway pocc00601
Class: Metabolism > Glycan biosynthesis and metabolism

Modules complete in this genome
* Glycosphingolipid biosynthesis, lacto-series, LacCer => Lc4Cer (M00070)
* Glycosphingolipid biosynthesis, neolacto-series, LacCer => nLc4Cer (M00071)
